Lipoic acid metabolism - Kinneretia aquatilis
KEGG pathway paqa00785
Organism: Kinneretia aquatilis (Prokaryotes > Bacteria > Betaproteobacteria > Roseateles)
Projected from a reference pathway through KEGG orthologs, so not all of it need apply to this organism.
Class: Metabolism > Metabolism of cofactors and vitamins

[Pyruvate oxidation, pyruvate => acetyl-CoA (module M00307, complete in this genome)]
1. Pyruvate + Thiamin diphosphate => 2-(alpha-Hydroxyethyl)thiamine diphosphate. Pyruvate + Thiamin diphosphate <=> 2-(alpha-Hydroxyethyl)thiamine diphosphate + CO2 (R00014, EC 1.2.4.1). Catalysed by pyruvate dehydrogenase E1 component: aceE (K9V56_006230).
2. 2-(alpha-Hydroxyethyl)thiamine diphosphate + Enzyme N6-(lipoyl)lysine <=> [Dihydrolipoyllysine-residue acetyltransferase] S-acetyldihydrolipoyllysine + Thiamin diphosphate (R03270, EC 1.2.4.1). Catalysed by pyruvate dehydrogenase E1 component: aceE.
3. [Dihydrolipoyllysine-residue acetyltransferase] S-acetyldihydrolipoyllysine => Acetyl-CoA + Enzyme N6-(dihydrolipoyl)lysine. Acetyl-CoA + Enzyme N6-(dihydrolipoyl)lysine <=> CoA + [Dihydrolipoyllysine-residue acetyltransferase] S-acetyldihydrolipoyllysine (R02569, EC 2.3.1.12). Catalysed by pyruvate dehydrogenase E2 component (dihydrolipoyllysine-residue acetyltransferase): aceF (K9V56_006235).
  Alternative to steps 1-3: Pyruvate => Acetyl-CoA. Pyruvate + CoA + NAD+ <=> Acetyl-CoA + CO2 + NADH + H+ (R00209, EC 1.2.1.104). Catalysed by pyruvate dehydrogenase E1 component: aceE; dihydrolipoyl dehydrogenase: lpdA (K9V56_006240), lpdA (K9V56_015645), K9V56_020015; pyruvate dehydrogenase E2 component (dihydrolipoyllysine-residue acetyltransferase): aceF.
4. Enzyme N6-(dihydrolipoyl)lysine <=> Enzyme N6-(lipoyl)lysine. Enzyme N6-(dihydrolipoyl)lysine + NAD+ <=> Enzyme N6-(lipoyl)lysine + NADH + H+ (R07618, EC 1.8.1.4). Catalysed by dihydrolipoyl dehydrogenase: lpdA, K9V56_020015.

[Lipoic acid biosynthesis, plants and bacteria, octanoyl-ACP => dihydrolipoyl-E2/H (module M00881, complete in this genome)]
1. Octanoyl-[acp] => [Lipoyl-carrier protein E2]-N6-octanoyl-L-lysine. Octanoyl-[acp] + Lipoyl-carrier protein E2 <=> [Lipoyl-carrier protein E2]-N6-octanoyl-L-lysine + Acyl-carrier protein (R12427, EC 2.3.1.181). Catalysed by lipoyl(octanoyl) transferase: lipB (K9V56_003875).
2. [Lipoyl-carrier protein E2]-N6-octanoyl-L-lysine => Enzyme N6-(dihydrolipoyl)lysine. [Lipoyl-carrier protein E2]-N6-octanoyl-L-lysine + [Fe-S] cluster scaffold protein carrying a [4Fe-4S]2+ cluster + 2 S-Adenosyl-L-methionine + 2 Reduced [2Fe-2S] ferredoxin + 8 H+ <=> Enzyme N6-(dihydrolipoyl)lysine + [Fe-S] cluster scaffold protein + 2 Hydrogen sulfide + 4 Fe2+ + 2 L-Methionine + 2 5'-Deoxyadenosine + 2 Oxidized [2Fe-2S] ferredoxin (R12423, EC 2.8.1.8). Catalysed by lipoyl synthase: lipA (K9V56_003880).
3. From the substrate of step 1: Octanoyl-[acp] => [Glycine cleavage system H]-N6-octanoyl-L-lysine. Octanoyl-[acp] + Glycine cleavage system H <=> [Glycine cleavage system H]-N6-octanoyl-L-lysine + Acyl-carrier protein (R12428, EC 2.3.1.181). Catalysed by lipoyl(octanoyl) transferase: lipB.
4. [Glycine cleavage system H]-N6-octanoyl-L-lysine => Dihydrolipoylprotein. [Glycine cleavage system H]-N6-octanoyl-L-lysine + [Fe-S] cluster scaffold protein carrying a [4Fe-4S]2+ cluster + 2 S-Adenosyl-L-methionine + 2 Reduced [2Fe-2S] ferredoxin + 8 H+ <=> Dihydrolipoylprotein + [Fe-S] cluster scaffold protein + 2 Hydrogen sulfide + 4 Fe2+ + 2 L-Methionine + 2 5'-Deoxyadenosine + 2 Oxidized [2Fe-2S] ferredoxin (R12424, EC 2.8.1.8). Catalysed by lipoyl synthase: lipA.

[Glycine cleavage system (module M00621, complete in this genome)]
1. Glycine + Lipoylprotein <=> [Protein]-S8-aminomethyldihydrolipoyllysine + CO2 (R03425, EC 1.4.4.2). Catalysed by glycine cleavage system P protein (glycine dehydrogenase): gcvP (K9V56_012205).
2. [Protein]-S8-aminomethyldihydrolipoyllysine + Tetrahydrofolate <=> Dihydrolipoylprotein + 5,10-Methylenetetrahydrofolate + Ammonia (R04125, EC 2.1.2.10). Catalysed by glycine cleavage system T protein (aminomethyltransferase): gcvT (K9V56_012195).
3. Dihydrolipoylprotein <=> Lipoylprotein. Dihydrolipoylprotein + NAD+ <=> Lipoylprotein + NADH + H+ (R03815, EC 1.8.1.4). Catalysed by dihydrolipoyl dehydrogenase: lpdA, K9V56_020015.
4. From the substrate of step 2: Glycine + Tetrahydrofolate => Ammonia + 5,10-Methylenetetrahydrofolate. Glycine + Tetrahydrofolate + NAD+ <=> 5,10-Methylenetetrahydrofolate + Ammonia + CO2 + NADH + H+ (R01221, EC 1.4.1.27). Catalysed by glycine cleavage system P protein (glycine dehydrogenase): gcvP; dihydrolipoyl dehydrogenase: lpdA, K9V56_020015; glycine cleavage system T protein (aminomethyltransferase): gcvT; glycine cleavage system H protein: gcvH (K9V56_012200).

[Further reactions]
  Links Enzyme N6-(dihydrolipoyl)lysine + 2-Methylpropanoyl-CoA and [Dihydrolipoyllysine-residue (2-methylpropanoyl)transferase] S-(2-methylpropanoyl)dihydrolipoyllysine. 2-Methylpropanoyl-CoA + Enzyme N6-(dihydrolipoyl)lysine <=> CoA + [Dihydrolipoyllysine-residue (2-methylpropanoyl)transferase] S-(2-methylpropanoyl)dihydrolipoyllysine (R02662, EC 2.3.1.168). Catalysed by 2-oxoisovalerate dehydrogenase E2 component (dihydrolipoyl transacylase): K9V56_009845.
  Links Enzyme N6-(dihydrolipoyl)lysine + (S)-2-Methylbutanoyl-CoA and [Dihydrolipoyllysine-residue (2-methylpropanoyl)transferase] S-(2-methylbutanoyl)dihydrolipoyllysine. (S)-2-Methylbutanoyl-CoA + Enzyme N6-(dihydrolipoyl)lysine <=> CoA + [Dihydrolipoyllysine-residue (2-methylpropanoyl)transferase] S-(2-methylbutanoyl)dihydrolipoyllysine (R03174, EC 2.3.1.168). Catalysed by 2-oxoisovalerate dehydrogenase E2 component (dihydrolipoyl transacylase): K9V56_009845.
  Links Enzyme N6-(dihydrolipoyl)lysine + 3-Methylbutanoyl-CoA and [Dihydrolipoyllysine-residue (2-methylpropanoyl)transferase] S-(3-methylbutanoyl)dihydrolipoyllysine. 3-Methylbutanoyl-CoA + Enzyme N6-(dihydrolipoyl)lysine <=> CoA + [Dihydrolipoyllysine-residue (2-methylpropanoyl)transferase] S-(3-methylbutanoyl)dihydrolipoyllysine (R04097, EC 2.3.1.168). Catalysed by 2-oxoisovalerate dehydrogenase E2 component (dihydrolipoyl transacylase): K9V56_009845.
  2-Oxoglutarate + Thiamin diphosphate => 3-Carboxy-1-hydroxypropyl-ThPP. 2-Oxoglutarate + Thiamin diphosphate <=> 3-Carboxy-1-hydroxypropyl-ThPP + CO2 (R00621, EC 1.2.4.2). Catalysed by 2-oxoglutarate dehydrogenase E1 component: K9V56_015655.
  3-Carboxy-1-hydroxypropyl-ThPP + Enzyme N6-(lipoyl)lysine <=> [Dihydrolipoyllysine-residue succinyltransferase] S-succinyldihydrolipoyllysine + Thiamin diphosphate (R03316, EC 1.2.4.2). Catalysed by 2-oxoglutarate dehydrogenase E1 component: K9V56_015655.
  Links Thiamin diphosphate + 3-Methyl-2-oxobutanoic acid and 2-Methyl-1-hydroxypropyl-ThPP. 3-Methyl-2-oxobutanoic acid + Thiamin diphosphate <=> 2-Methyl-1-hydroxypropyl-ThPP + CO2 (R07599, EC 1.2.4.4). Catalysed by 2-oxoisovalerate dehydrogenase E1 component subunit alpha: K9V56_009835; 2-oxoisovalerate dehydrogenase E1 component subunit beta: K9V56_009840.
  Links 2-Methyl-1-hydroxypropyl-ThPP + Enzyme N6-(lipoyl)lysine and Thiamin diphosphate + [Dihydrolipoyllysine-residue (2-methylpropanoyl)transferase] S-(2-methylpropanoyl)dihydrolipoyllysine. 2-Methyl-1-hydroxypropyl-ThPP + Enzyme N6-(lipoyl)lysine <=> [Dihydrolipoyllysine-residue (2-methylpropanoyl)transferase] S-(2-methylpropanoyl)dihydrolipoyllysine + Thiamin diphosphate (R07600, EC 1.2.4.4). Catalysed by 2-oxoisovalerate dehydrogenase E1 component subunit alpha: K9V56_009835; 2-oxoisovalerate dehydrogenase E1 component subunit beta: K9V56_009840.
  Links Thiamin diphosphate + 4-Methyl-2-oxopentanoate and 3-Methyl-1-hydroxybutyl-ThPP. 4-Methyl-2-oxopentanoate + Thiamin diphosphate <=> 3-Methyl-1-hydroxybutyl-ThPP + CO2 (R07601, EC 1.2.4.4). Catalysed by 2-oxoisovalerate dehydrogenase E1 component subunit alpha: K9V56_009835; 2-oxoisovalerate dehydrogenase E1 component subunit beta: K9V56_009840.
  Links 3-Methyl-1-hydroxybutyl-ThPP + Enzyme N6-(lipoyl)lysine and Thiamin diphosphate + [Dihydrolipoyllysine-residue (2-methylpropanoyl)transferase] S-(3-methylbutanoyl)dihydrolipoyllysine. 3-Methyl-1-hydroxybutyl-ThPP + Enzyme N6-(lipoyl)lysine <=> [Dihydrolipoyllysine-residue (2-methylpropanoyl)transferase] S-(3-methylbutanoyl)dihydrolipoyllysine + Thiamin diphosphate (R07602, EC 1.2.4.4). Catalysed by 2-oxoisovalerate dehydrogenase E1 component subunit alpha: K9V56_009835; 2-oxoisovalerate dehydrogenase E1 component subunit beta: K9V56_009840.
  Links Thiamin diphosphate + (S)-3-Methyl-2-oxopentanoic acid and 2-Methyl-1-hydroxybutyl-ThPP. (S)-3-Methyl-2-oxopentanoic acid + Thiamin diphosphate <=> 2-Methyl-1-hydroxybutyl-ThPP + CO2 (R07603, EC 1.2.4.4). Catalysed by 2-oxoisovalerate dehydrogenase E1 component subunit alpha: K9V56_009835; 2-oxoisovalerate dehydrogenase E1 component subunit beta: K9V56_009840.
  Links 2-Methyl-1-hydroxybutyl-ThPP + Enzyme N6-(lipoyl)lysine and Thiamin diphosphate + [Dihydrolipoyllysine-residue (2-methylpropanoyl)transferase] S-(2-methylbutanoyl)dihydrolipoyllysine. 2-Methyl-1-hydroxybutyl-ThPP + Enzyme N6-(lipoyl)lysine <=> [Dihydrolipoyllysine-residue (2-methylpropanoyl)transferase] S-(2-methylbutanoyl)dihydrolipoyllysine + Thiamin diphosphate (R07604, EC 1.2.4.4). Catalysed by 2-oxoisovalerate dehydrogenase E1 component subunit alpha: K9V56_009835; 2-oxoisovalerate dehydrogenase E1 component subunit beta: K9V56_009840.
  [Dihydrolipoyllysine-residue succinyltransferase] S-glutaryldihydrolipoyllysine => Enzyme N6-(dihydrolipoyl)lysine + Glutaryl-CoA. Glutaryl-CoA + Enzyme N6-(dihydrolipoyl)lysine <=> CoA + [Dihydrolipoyllysine-residue succinyltransferase] S-glutaryldihydrolipoyllysine (R02571, EC 2.3.1.61). Catalysed by 2-oxoglutarate dehydrogenase E2 component (dihydrolipoamide succinyltransferase): odhB (K9V56_015650).
  [Dihydrolipoyllysine-residue succinyltransferase] S-succinyldihydrolipoyllysine => Succinyl-CoA + Enzyme N6-(dihydrolipoyl)lysine. Succinyl-CoA + Enzyme N6-(dihydrolipoyl)lysine <=> CoA + [Dihydrolipoyllysine-residue succinyltransferase] S-succinyldihydrolipoyllysine (R02570, EC 2.3.1.61). Catalysed by 2-oxoglutarate dehydrogenase E2 component (dihydrolipoamide succinyltransferase): odhB.

[Modules complete in this genome]
  Glycine cleavage system (M00621)
  Pyruvate oxidation, pyruvate => acetyl-CoA (M00307)
  Lipoic acid biosynthesis, plants and bacteria, octanoyl-ACP => dihydrolipoyl-E2/H (M00881)
